Ectoine biosynthesis in Exilibacterium tricleocarpae

Class: Amine and polyamine biosynthesis. Proteins placed by automatic annotation (unreviewed entries).

Sub-pathway: L-ectoine from L-aspartate 4-semialdehyde
Step 1 of 3: diaminobutyrate--2-oxoglutarate transaminase (EC 2.6.1.76). Genes: ectB (FKG94_06495, A0A545TYU4)
  L-2,4-diaminobutanoate + 2-oxoglutarate = L-aspartate 4-semialdehyde + L-glutamate [RHEA:11160]
Step 3 of 3: ectoine synthase (EC 4.2.1.108). Genes: ectC (FKG94_06510, A0A545TYY0)
  (2S)-4-acetamido-2-aminobutanoate = L-ectoine + H2O [RHEA:17281]
